A KEGG organism pathway
Organism: Photobacterium atrarenae (Prokaryotes > Bacteria > other Gammaproteobacteria > Photobacterium)
The steps and any description are KEGG's general ones. This genome's genes are matched to them by orthology.
Only part of this genome's gene assignments is listed here.

Reaction sequence 1
(1) Phosphatidate => CDP-diacylglycerol. CTP + Phosphatidate <=> Diphosphate + CDP-diacylglycerol (R01799, EC 2.7.7.41). Catalysed by phosphatidate cytidylyltransferase: NNL38_03025.
(2) CDP-diacylglycerol => Phosphatidylserine. CDP-diacylglycerol + L-Serine <=> CMP + Phosphatidylserine (R01800, EC 2.7.8.8). Catalysed by CDP-diacylglycerol---serine O-phosphatidyltransferase: pssA (NNL38_15165).
(3) Phosphatidylserine => Phosphatidylethanolamine. Phosphatidylserine <=> Phosphatidylethanolamine + CO2 (R02055, EC 4.1.1.65). Catalysed by phosphatidylserine decarboxylase: asd (NNL38_14815).

Further reactions
- 1,2-Diacyl-sn-glycerol => Phosphatidate. ATP + 1,2-Diacyl-sn-glycerol <=> ADP + Phosphatidate (R02240, EC 2.7.1.107). Catalysed by diacylglycerol kinase (ATP): NNL38_19275.
- sn-Glycero-3-phosphocholine => sn-Glycerol 3-phosphate + Choline. sn-Glycero-3-phosphocholine + H2O <=> Choline + sn-Glycerol 3-phosphate (R01030, EC 3.1.4.46). Catalysed by glycerophosphoryl diester phosphodiesterase: NNL38_04245, glpQ (NNL38_04730).
- sn-Glycerol 3-phosphate <=> Glycerone phosphate. sn-Glycerol 3-phosphate + NAD+ <=> Glycerone phosphate + NADH + H+ (R00842, EC 1.1.1.94). Catalysed by glycerol-3-phosphate dehydrogenase (NAD(P)+): gpsA (NNL38_00880).
- 1-Acyl-sn-glycerol 3-phosphate => Phosphatidate. Phosphatidate + CoA <=> 1-Acyl-sn-glycerol 3-phosphate + Acyl-CoA (R02241, EC 2.3.1.51). Catalysed by 1-acyl-sn-glycerol-3-phosphate acyltransferase: NNL38_13825, NNL38_22460.
- sn-Glycerol 3-phosphate <=> Glycerone phosphate. sn-Glycerol 3-phosphate + NADP+ <=> Glycerone phosphate + NADPH + H+ (R00844, EC 1.1.1.94). Catalysed by glycerol-3-phosphate dehydrogenase (NAD(P)+): gpsA.
- sn-Glycerol 3-phosphate <=> Glycerone phosphate. sn-Glycerol 3-phosphate + FAD <=> Glycerone phosphate + FADH2 (R00848, EC 1.1.5.3). Catalysed by glycerol-3-phosphate dehydrogenase: glpD (NNL38_00500), glpA (NNL38_09835); glycerol-3-phosphate dehydrogenase subunit B: glpB (NNL38_09840).
- sn-Glycerol 3-phosphate => 1-Acyl-sn-glycerol 3-phosphate. sn-Glycerol 3-phosphate + Acyl-CoA <=> 1-Acyl-sn-glycerol 3-phosphate + CoA (R00851, EC 2.3.1.15). Catalysed by glycerol-3-phosphate O-acyltransferase: plsB (NNL38_00520).
- sn-Glycerol 3-phosphate => 1-Acyl-sn-glycerol 3-phosphate. Acyl phosphate + sn-Glycerol 3-phosphate <=> 1-Acyl-sn-glycerol 3-phosphate + Orthophosphate (R12241, EC 2.3.1.275). Catalysed by acyl phosphate:glycerol-3-phosphate acyltransferase: plsY (NNL38_13935).
- sn-Glycero-3-phosphoethanolamine => Ethanolamine + sn-Glycerol 3-phosphate. sn-Glycero-3-phosphoethanolamine + H2O <=> Ethanolamine + sn-Glycerol 3-phosphate (R01470, EC 3.1.4.46). Catalysed by glycerophosphoryl diester phosphodiesterase: NNL38_04245, glpQ.
- CDP-diacylglycerol => Phosphatidylglycerophosphate. CDP-diacylglycerol + sn-Glycerol 3-phosphate <=> CMP + Phosphatidylglycerophosphate (R01801, EC 2.7.8.5). Catalysed by CDP-diacylglycerol---glycerol-3-phosphate 3-phosphatidyltransferase: pgsA (NNL38_06065).
- Phosphatidylglycerophosphate => Phosphatidylglycerol. Phosphatidylglycerophosphate + H2O <=> Phosphatidylglycerol + Orthophosphate (R02029, EC 3.1.3.27). Catalysed by phosphatidylglycerophosphatase A: pgpA (NNL38_12335).
- CDP-diacylglycerol + Phosphatidylglycerol => Cardiolipin. Phosphatidylglycerol + CDP-diacylglycerol <=> Cardiolipin + CMP (R02030, EC 2.7.8.41). Catalysed by cardiolipin synthase (CMP-forming): NNL38_17350.
- Phosphatidylglycerol => Cardiolipin. 2 Phosphatidylglycerol <=> Cardiolipin + Glycerol (R07390, EC 2.7.8.-). Catalysed by cardiolipin synthase A/B: cls (NNL38_05090).

Other genes on the map
- NNL38_00390: alpha\/beta fold hydrolase [K01048; EC 3.1.1.5]

This pathway is Glycerophospholipid metabolism - Photobacterium atrarenae.
KEGG pathway pate00564
Class: Metabolism > Lipid metabolism

Modules complete in this genome
- Phosphatidylethanolamine (PE) biosynthesis, PA => PS => PE (M00093)
